Organism: Fragaria vesca
Source: MapMan bin assignment (PLAZA 5.0)

Genes assigned to this bin (1):
- FvH4_7g31990

MapMan bin: RNA processing > organelle machinery > RNA modification > C-to-U RNA editing > RNA editing co-factor (WTG1)
Identifier: 16.11.3.3.5
Parent bin: RNA processing > organelle machinery > RNA modification > C-to-U RNA editing
